Organism: Terrilactibacillus tamarindi. Proteins placed by automatic annotation (unreviewed entries).

Sub-pathway: CTP from cytidine
Step 1 of 3: uridine/cytidine kinase (EC 2.7.1.48). Genes: udk (GMB86_10645, A0A6N8CTR3)
  cytidine + ATP = CMP + ADP + H(+) [RHEA:24674]
  uridine + ATP = UMP + ADP + H(+) [RHEA:16825]

Pathway: CTP biosynthesis via salvage pathway (pyrimidine metabolism) in Terrilactibacillus tamarindi.
